A KEGG organism pathway
Organism: Acidihalobacter prosperus (Prokaryotes > Bacteria > other Gammaproteobacteria > Acidihalobacter)
Projected from a reference pathway through KEGG orthologs, so not all of it need apply to this organism.

Reactions:
UDP-glucose <=> UDP-glucuronate. UDP-glucose + H2O + 2 NAD+ <=> UDP-glucuronate + 2 NADH + 2 H+ (R00286, EC 1.1.1.22). Catalysed by UDPglucose 6-dehydrogenase: BI364_12765, BI364_06710, BI364_06720.
D-Glucose 1-phosphate => UDP-glucose. UTP + D-Glucose 1-phosphate <=> Diphosphate + UDP-glucose (R00289, EC 2.7.7.9). Catalysed by UTP--glucose-1-phosphate uridylyltransferase: BI364_06410.
D-Ribulose 5-phosphate <=> D-Xylulose 5-phosphate (R01529, EC 5.1.3.1). Catalysed by ribulose-phosphate 3-epimerase: BI364_01630.
D-Ribulose <=> D-Ribulose 5-phosphate. ATP + D-Ribulose <=> ADP + D-Ribulose 5-phosphate (R01526, EC 2.7.1.47). Catalysed by D-ribulokinase: BI364_10645.
D-Ribulose 1-phosphate <=> Glycerone phosphate + Glycolaldehyde (R12696, EC 4.1.2.17). Catalysed by L-fuculose-phosphate aldolase: BI364_03765.

This pathway is Pentose and glucuronate interconversions - Acidihalobacter prosperus.
KEGG pathway aprs00040
Class: Metabolism > Carbohydrate metabolism
